Pathway: Biosynthesis of siderophore group nonribosomal peptides - Dermabacter vaginalis
KEGG pathway dva01053
Organism: Dermabacter vaginalis (Prokaryotes > Bacteria > Actinomycetota > Dermabacter)
The steps and any description are KEGG's general ones. This genome's genes are matched to them by orthology.
Only part of this genome's gene assignments is listed here.
Class: Metabolism > Metabolism of terpenoids and polyketides

## Reactions
  Chorismate <=> Isochorismate (R01717, EC 5.4.4.2). Catalysed by menaquinone-specific isochorismate synthase: DAD186_04840.
